A KEGG organism pathway
Organism: Candidatus Sulfuricurvum sp. RIFRC-1 (Prokaryotes > Bacteria > Campylobacterota > Sulfuricurvum)
Derived from the reference map by orthology, which does not show that the pathway is active here.

## Reactions
* Acetyl-CoA => Pyruvate. 2 Reduced ferredoxin + Acetyl-CoA + CO2 + 2 H+ <=> 2 Oxidized ferredoxin + Pyruvate + CoA (R01196, EC 1.2.7.1). Catalysed by pyruvate ferredoxin oxidoreductase alpha subunit: B649_11045; pyruvate ferredoxin oxidoreductase beta subunit: B649_11040; pyruvate ferredoxin oxidoreductase gamma subunit: B649_11055; pyruvate-ferredoxin/flavodoxin oxidoreductase: B649_05415.
* Acetyl-CoA => Pyruvate. Pyruvate + CoA + Oxidized flavodoxin <=> Acetyl-CoA + CO2 + Reduced flavodoxin (R10866, EC 1.2.8.1). Catalysed by pyruvate-ferredoxin/flavodoxin oxidoreductase: B649_05415; pyruvate synthase (flavodoxin) subunit A: B649_11045; pyruvate synthase (flavodoxin) subunit B: B649_11040; pyruvate synthase (flavodoxin) subunit C: B649_11055.

This pathway is Carbon fixation pathways in prokaryotes - Candidatus Sulfuricurvum sp. RIFRC-1.
KEGG pathway sulr00720
Class: Metabolism > Energy metabolism

Carbon fixation is an important pathway for autotrophs living in various environments. Plants and cyanobacteria fix CO2 as organic compounds using solar energy mainly by the reductive pentose phosphate cycle (also called Calvin cycle, Calvin-Benson cycle, or Calvin-Benson-Bassham cycle). There are, at least, five additional carbon fixation pathways known to exist in autotrophic bacteria and archaea, which differ in reducing compounds, energy source, and oxygen sensitivity of enzymes. (i) The reductive citric acid cycle (Arnon-Buchanan cycle) is found in microaerophiles and anaerobes, such as green sulfur bacteria. In one complete turn of this cycle, four molecules of CO2 are fixed by the enzymes that are sensitive to oxygen, resulting in the production of one molecule of oxaloacetate, which is itself an intermediate of the cycle. (ii) The reductive acetyl-CoA pathway (Wood-Ljungdahl pathway) is found in strictly anaerobic bacteria and archaea (Proteobacteria, Planctomycetes, Spirochaetes, and Euryarchaeota), some of which are methane-forming. A bifunctional enzyme, carbon monoxide dehydrogenase/acetyl-CoA synthase, catalyzes the reactions from CO2 to CO and from CO2 to a methyl group, and then to generate acetyl-CoA. (iii) The 3-hydroxypropionate bicycle is found in some green non-sulphur bacteria of the family Chloroflexaceae. In one complete turn of this bicycle, three molecules of bicarbonate are converted into one molecule of pyruvate. In addition, this bicycle provides the secondary benefit of useful intermediates for biosynthesis: acetyl-CoA, glyoxylate, and succinyl-CoA. (iv) The hydroxypropionate-hydroxybutyrate cycle is found in aerobic Crenarchaeota, Acidianus, Metallosphaera, and Sulfolobales. Some of the intermediates and the carboxylation reactions are the same as in the 3-hydroxypropionate bicycle. One complete turn of this cycle generates two molecules of acetyl-CoA, one of which is reutilized in the the cycle and the other is removed for cell material biosynthesis. (v) The dicarboxylate-hydroxybutyrate cycle was named after its intermediates: succinate (a kind of dicarboxylate) and hydroxybutyrate. This cycle has been found only in Ignicoccus hospitals, a strictly anaerobic hyperthermophilic archaea. Recent genome study suggests that this cycle may exist in Desulfurococcales (to which Ignicoccus belongs) and Thermoproteales (a taxon close to the origin of archaea). The first half of the cycle, from acetyl-CoA to succinate-CoA, corresponds to the reductive citric acid cycle and the latter half of the cycle, from succinate-CoA to two molecules of acetyl-CoA, corresponds to the hydroxypropionate-hydroxybutyrate cycle.

## Modules complete in this genome
* Reductive citrate cycle (Arnon-Buchanan cycle) (M00173)
* Phosphate acetyltransferase-acetate kinase pathway, acetyl-CoA => acetate (M00579)
